Cholesterol metabolism in Toxostoma redivivum

Class: Steroid metabolism. Proteins placed by automatic annotation (unreviewed entries).

Member: galactosylceramidase (EC 3.2.1.46); glucosylceramidase (EC 3.2.1.45). Genes: Gba_0 (TOXRED_R12339, A0A7K5IR53)
  a beta-D-galactosyl-(1<->1')-N-acylsphing-4-enine + H2O = D-galactose + an N-acylsphing-4-enine [RHEA:14297]
  cholesteryl 3-beta-D-glucoside + H2O = cholesterol + D-glucose [RHEA:11956]
  a beta-D-glucosyl-(1<->1')-N-acylsphing-4-enine + H2O = an N-acylsphing-4-enine + D-glucose [RHEA:13269]
  a beta-D-galactosyl-(1<->1')-N-acylsphing-4-enine + cholesterol = cholesteryl 3-beta-D-galactoside + an N-acylsphing-4-enine [RHEA:70235]
  1-(beta-D-galactosyl)-N-dodecanoylsphing-4-enine + cholesterol = cholesteryl 3-beta-D-galactoside + N-dodecanoylsphing-4-enine [RHEA:70255]
  a beta-D-glucosyl-(1<->1')-N-acylsphing-4-enine + cholesterol = cholesteryl 3-beta-D-glucoside + an N-acylsphing-4-enine [RHEA:58264]
  beta-D-glucosyl-N-(9Z-octadecenoyl)-sphing-4E-enine + cholesterol = N-(9Z-octadecenoyl)-sphing-4-enine + cholesteryl 3-beta-D-glucoside [RHEA:58324]
  beta-D-glucosyl-(1<->1)-N-octadecanoylsphing-4-enine + cholesterol = cholesteryl 3-beta-D-glucoside + N-octadecanoylsphing-4-enine [RHEA:70311]
  beta-D-glucosyl-N-dodecanoylsphing-4-enine + cholesterol = N-dodecanoylsphing-4-enine + cholesteryl 3-beta-D-glucoside [RHEA:70307]
  a beta-D-xylosyl-(1<->1')-N-acylsphing-4-enine + cholesterol = cholesteryl 3-beta-D-xyloside + an N-acylsphing-4-enine [RHEA:70239]
  beta-D-xylosyl-(1<->1')-N-(9Z-octadecenoyl)-sphing-4-enine + cholesterol = cholesteryl 3-beta-D-xyloside + N-(9Z-octadecenoyl)-sphing-4-enine [RHEA:70251]
  beta-D-glucosyl-N-octanoylsphing-4E-enine + cholesterol = N-octanoylsphing-4-enine + cholesteryl 3-beta-D-glucoside [RHEA:70303]
  beta-D-glucosyl-(1<->1')-N-(15Z-tetracosenoyl)-sphing-4-enine + cholesterol = N-(15Z-tetracosenoyl)-sphing-4-enine + cholesteryl 3-beta-D-glucoside [RHEA:70315]
Member: galactosylceramidase (EC 3.2.1.46); glucosylceramidase (EC 3.2.1.45). Genes: Gba_2 (TOXRED_R12343, A0A7K5IQR5)
  a beta-D-galactosyl-(1<->1')-N-acylsphing-4-enine + H2O = D-galactose + an N-acylsphing-4-enine [RHEA:14297]
  cholesteryl 3-beta-D-glucoside + H2O = cholesterol + D-glucose [RHEA:11956]
  a beta-D-galactosyl-(1<->1')-N-acylsphing-4-enine + cholesterol = cholesteryl 3-beta-D-galactoside + an N-acylsphing-4-enine [RHEA:70235]
  1-(beta-D-galactosyl)-N-dodecanoylsphing-4-enine + cholesterol = cholesteryl 3-beta-D-galactoside + N-dodecanoylsphing-4-enine [RHEA:70255]
  beta-D-glucosyl-N-(9Z-octadecenoyl)-sphing-4E-enine + cholesterol = N-(9Z-octadecenoyl)-sphing-4-enine + cholesteryl 3-beta-D-glucoside [RHEA:58324]
  a beta-D-glucosyl-(1<->1')-N-acylsphing-4-enine + H2O = an N-acylsphing-4-enine + D-glucose [RHEA:13269]
  a beta-D-glucosyl-(1<->1')-N-acylsphing-4-enine + cholesterol = cholesteryl 3-beta-D-glucoside + an N-acylsphing-4-enine [RHEA:58264]
  beta-D-glucosyl-N-octanoylsphing-4E-enine + cholesterol = N-octanoylsphing-4-enine + cholesteryl 3-beta-D-glucoside [RHEA:70303]
  beta-D-glucosyl-(1<->1')-N-(15Z-tetracosenoyl)-sphing-4-enine + cholesterol = N-(15Z-tetracosenoyl)-sphing-4-enine + cholesteryl 3-beta-D-glucoside [RHEA:70315]
  a beta-D-xylosyl-(1<->1')-N-acylsphing-4-enine + cholesterol = cholesteryl 3-beta-D-xyloside + an N-acylsphing-4-enine [RHEA:70239]
  beta-D-xylosyl-(1<->1')-N-(9Z-octadecenoyl)-sphing-4-enine + cholesterol = cholesteryl 3-beta-D-xyloside + N-(9Z-octadecenoyl)-sphing-4-enine [RHEA:70251]
  beta-D-glucosyl-N-dodecanoylsphing-4-enine + cholesterol = N-dodecanoylsphing-4-enine + cholesteryl 3-beta-D-glucoside [RHEA:70307]
  beta-D-glucosyl-(1<->1)-N-octadecanoylsphing-4-enine + cholesterol = cholesteryl 3-beta-D-glucoside + N-octadecanoylsphing-4-enine [RHEA:70311]
Member: adrenodoxin-NADP(+) reductase (EC 1.18.1.6). Genes: Fdxr (TOXRED_R01686, A0A7K5IRV3)
  2 reduced [adrenodoxin] + NADP(+) + H(+) = 2 oxidized [adrenodoxin] + NADPH [RHEA:42312]
Member: glucosylceramidase (EC 3.2.1.45); galactosylceramidase (EC 3.2.1.46). Genes: Gba_3 (TOXRED_R12344, A0A7K5IS88)
  beta-D-glucosyl-N-(9Z-octadecenoyl)-sphing-4E-enine + cholesterol = N-(9Z-octadecenoyl)-sphing-4-enine + cholesteryl 3-beta-D-glucoside [RHEA:58324]
  1-(beta-D-galactosyl)-N-dodecanoylsphing-4-enine + cholesterol = cholesteryl 3-beta-D-galactoside + N-dodecanoylsphing-4-enine [RHEA:70255]
  a beta-D-galactosyl-(1<->1')-N-acylsphing-4-enine + cholesterol = cholesteryl 3-beta-D-galactoside + an N-acylsphing-4-enine [RHEA:70235]
  a beta-D-glucosyl-(1<->1')-N-acylsphing-4-enine + H2O = an N-acylsphing-4-enine + D-glucose [RHEA:13269]
  a beta-D-glucosyl-(1<->1')-N-acylsphing-4-enine + cholesterol = cholesteryl 3-beta-D-glucoside + an N-acylsphing-4-enine [RHEA:58264]
  a beta-D-galactosyl-(1<->1')-N-acylsphing-4-enine + H2O = D-galactose + an N-acylsphing-4-enine [RHEA:14297]
  cholesteryl 3-beta-D-glucoside + H2O = cholesterol + D-glucose [RHEA:11956]
  beta-D-glucosyl-N-dodecanoylsphing-4-enine + cholesterol = N-dodecanoylsphing-4-enine + cholesteryl 3-beta-D-glucoside [RHEA:70307]
  beta-D-glucosyl-(1<->1)-N-octadecanoylsphing-4-enine + cholesterol = cholesteryl 3-beta-D-glucoside + N-octadecanoylsphing-4-enine [RHEA:70311]
  beta-D-xylosyl-(1<->1')-N-(9Z-octadecenoyl)-sphing-4-enine + cholesterol = cholesteryl 3-beta-D-xyloside + N-(9Z-octadecenoyl)-sphing-4-enine [RHEA:70251]
  a beta-D-xylosyl-(1<->1')-N-acylsphing-4-enine + cholesterol = cholesteryl 3-beta-D-xyloside + an N-acylsphing-4-enine [RHEA:70239]
  beta-D-glucosyl-N-octanoylsphing-4E-enine + cholesterol = N-octanoylsphing-4-enine + cholesteryl 3-beta-D-glucoside [RHEA:70303]
  beta-D-glucosyl-(1<->1')-N-(15Z-tetracosenoyl)-sphing-4-enine + cholesterol = N-(15Z-tetracosenoyl)-sphing-4-enine + cholesteryl 3-beta-D-glucoside [RHEA:70315]
Member: glucosylceramidase (EC 3.2.1.45); galactosylceramidase (EC 3.2.1.46). Genes: Gba_1 (TOXRED_R12340, A0A7K5IQE7), Gba_4 (TOXRED_R12345, A0A7K5IR62)
  beta-D-glucosyl-N-(9Z-octadecenoyl)-sphing-4E-enine + cholesterol = N-(9Z-octadecenoyl)-sphing-4-enine + cholesteryl 3-beta-D-glucoside [RHEA:58324]
  1-(beta-D-galactosyl)-N-dodecanoylsphing-4-enine + cholesterol = cholesteryl 3-beta-D-galactoside + N-dodecanoylsphing-4-enine [RHEA:70255]
  a beta-D-galactosyl-(1<->1')-N-acylsphing-4-enine + cholesterol = cholesteryl 3-beta-D-galactoside + an N-acylsphing-4-enine [RHEA:70235]
  a beta-D-glucosyl-(1<->1')-N-acylsphing-4-enine + cholesterol = cholesteryl 3-beta-D-glucoside + an N-acylsphing-4-enine [RHEA:58264]
  cholesteryl 3-beta-D-glucoside + H2O = cholesterol + D-glucose [RHEA:11956]
  a beta-D-glucosyl-(1<->1')-N-acylsphing-4-enine + H2O = an N-acylsphing-4-enine + D-glucose [RHEA:13269]
  a beta-D-galactosyl-(1<->1')-N-acylsphing-4-enine + H2O = D-galactose + an N-acylsphing-4-enine [RHEA:14297]
  beta-D-glucosyl-N-octanoylsphing-4E-enine + cholesterol = N-octanoylsphing-4-enine + cholesteryl 3-beta-D-glucoside [RHEA:70303]
  beta-D-glucosyl-(1<->1')-N-(15Z-tetracosenoyl)-sphing-4-enine + cholesterol = N-(15Z-tetracosenoyl)-sphing-4-enine + cholesteryl 3-beta-D-glucoside [RHEA:70315]
  beta-D-glucosyl-(1<->1)-N-octadecanoylsphing-4-enine + cholesterol = cholesteryl 3-beta-D-glucoside + N-octadecanoylsphing-4-enine [RHEA:70311]
  beta-D-xylosyl-(1<->1')-N-(9Z-octadecenoyl)-sphing-4-enine + cholesterol = cholesteryl 3-beta-D-xyloside + N-(9Z-octadecenoyl)-sphing-4-enine [RHEA:70251]
  a beta-D-xylosyl-(1<->1')-N-acylsphing-4-enine + cholesterol = cholesteryl 3-beta-D-xyloside + an N-acylsphing-4-enine [RHEA:70239]
  beta-D-glucosyl-N-dodecanoylsphing-4-enine + cholesterol = N-dodecanoylsphing-4-enine + cholesteryl 3-beta-D-glucoside [RHEA:70307]
Other members. Genes: Star (TOXRED_R10418, A0A7K5IH11)
